Cell cycle organisation > mitosis and meiosis > sister chromatid separation
Hordeum vulgare, MapMan bin assignment (PLAZA 5.0)

Identifier: 13.3.4
Parent bin: Cell cycle organisation > mitosis and meiosis
Child terms with annotated genes: Cell cycle organisation > mitosis and meiosis > sister chromatid separation > cohesin regulator complex (10); Cell cycle organisation > mitosis and meiosis > sister chromatid separation > cohesin loading (3); Cell cycle organisation > mitosis and meiosis > sister chromatid separation > cohesin establishment (6); Cell cycle organisation > mitosis and meiosis > sister chromatid separation > cohesin dissociation (4); Cell cycle organisation > mitosis and meiosis > sister chromatid separation > spindle assembly checkpoint machinery (12); Cell cycle organisation > mitosis and meiosis > sister chromatid separation > meiosis II spindle orientation (2)

Cell cycle organisation > mitosis and meiosis > sister chromatid separation > cohesin regulator complex (10):
- Horvu_MOREX_1H01G392600
- Horvu_MOREX_1H01G594500
- Horvu_MOREX_1H01G606100
- Horvu_MOREX_1H01G606200
- Horvu_MOREX_2H01G509500
- Horvu_MOREX_2H01G643100
- Horvu_MOREX_3H01G555400
- Horvu_MOREX_4H01G198900
- Horvu_MOREX_5H01G466400
- Horvu_MOREX_7H01G383200

Cell cycle organisation > mitosis and meiosis > sister chromatid separation > cohesin loading (3):
Horvu_MOREX_1H01G351200 Horvu_MOREX_2H01G383500 Horvu_MOREX_2H01G401000

Cell cycle organisation > mitosis and meiosis > sister chromatid separation > cohesin establishment (6):
Horvu_MOREX_1H01G280200, Horvu_MOREX_2H01G520800, Horvu_MOREX_2H01G523100, Horvu_MOREX_7H01G256800, Horvu_MOREX_6H01G333100, Horvu_MOREX_3H01G508000

Cell cycle organisation > mitosis and meiosis > sister chromatid separation > cohesin dissociation (4):
- Horvu_MOREX_1H01G240900
- Horvu_MOREX_6H01G547100
- Horvu_MOREX_6H01G498700
- Horvu_MOREX_4H01G036000

Cell cycle organisation > mitosis and meiosis > sister chromatid separation > spindle assembly checkpoint machinery (12):
Horvu_MOREX_4H01G041000, Horvu_MOREX_7H01G066700, Horvu_MOREX_5H01G247700, Horvu_MOREX_4H01G340300, Horvu_MOREX_2H01G316800, Horvu_MOREX_5H01G576100, Horvu_MOREX_4H01G384500, Horvu_MOREX_3H01G495900, Horvu_MOREX_6H01G226500, Horvu_MOREX_3H01G499700, Horvu_MOREX_2H01G507300, Horvu_MOREX_2H01G236300

Cell cycle organisation > mitosis and meiosis > sister chromatid separation > meiosis II spindle orientation (2):
Horvu_MOREX_7H01G640100 Horvu_MOREX_6H01G186900
